Transport, Outer Membrane Porin in Vagococcus teuberi DSM 21459
Subsystem of EMBL GEMs Vagococcus teuberi DSM 21459, a genome-scale metabolic model of Vagococcus teuberi DSM 21459. It holds 38 reactions and 2 genes.
The model file names no subsystems; reactions are grouped by the subsystem or pathway that their identifiers have in BiGG, VMH, KEGG or MetaCyc, so a group may be only a fragment of its pathway.

- (R)-Propane-1,2-diol [extracellular space] ⇌ (R)-Propane-1,2-diol [periplasm]. (R)-Propane-1,2-diol transport via diffusion (extracellular to periplasm), no gene assigned.
- 2',3'-Cyclic AMP [extracellular space] ⇌ 2',3'-Cyclic AMP [periplasm]. 23cAMP transport via diffusion (extracellular to periplasm), no gene assigned.
- 2',3'-Cyclic CMP [extracellular space] ⇌ 2',3'-Cyclic CMP [periplasm]. 23cCMP transport via diffusion (extracellular to periplasm), no gene assigned.
- 2',3'-Cyclic GMP [extracellular space] ⇌ 2',3'-Cyclic GMP [periplasm]. 23cGMP transport via diffusion (extracellular to periplasm), no gene assigned.
- 2',3'-Cyclic UMP [extracellular space] ⇌ 2',3'-Cyclic UMP [periplasm]. 23cUMP transport via diffusion (extracellular to periplasm), no gene assigned.
- L-alanine-D-glutamate-meso-2,6-diaminoheptanedioate-D-alanine [extracellular space] ⇌ L-alanine-D-glutamate-meso-2,6-diaminoheptanedioate-D-alanine [periplasm]. LalaDgluMdapDala (pentapeptide) transport via diffusion (extracellular to periplasm), no gene assigned.
- 5-Dehydro-D-gluconate [extracellular space] ⇌ 5-Dehydro-D-gluconate [periplasm]. 5-Dehydro-D-gluconate transport via diffusion (extracellular to periplasm), no gene assigned.
- 4-Aminobutanoate [extracellular space] ⇌ 4-Aminobutanoate [periplasm]. 4-aminobutyrate transport via diffusion (extracellular to periplasm), no gene assigned.
- N-Acetylmuramate [extracellular space] → N-Acetylmuramate [periplasm]. N-acetylmuramate transport via diffusion (extracellular to periplasm), no gene assigned.
- Adenine [extracellular space] ⇌ Adenine [periplasm]. Adenine transport via diffusion (extracellular to periplasm), no gene assigned.
- Agmatine [extracellular space] ⇌ Agmatine [periplasm]. Agmatine transport via diffusion (extracellular to periplasm), no gene assigned.
- Allantoin [extracellular space] ⇌ Allantoin [periplasm]. Allantoin transport via diffusion (extracellular to periplasm), no gene assigned.
- N-Acetyl-D-glucosamine(anhydrous)N-Acetylmuramic acid [extracellular space] ⇌ N-Acetyl-D-glucosamine(anhydrous)N-Acetylmuramic acid [periplasm]. GlcNAc-anhMurNAc transport via diffusion (extracellular to periplasm), no gene assigned.
- L-Aspartate [extracellular space] ⇌ L-Aspartate [periplasm]. L-aspartate transport via diffusion (extracellular to periplasm), no gene assigned.
- Calcium [extracellular space] ⇌ Calcium [periplasm]. Calcium (Ca+2) transport via diffusion (extracellular to periplasm) (EC 3.6.3.8), no gene assigned.
- Cadmium [extracellular space] ⇌ Cadmium [periplasm]. Cadmium (Cd+2) transport via diffusion (extracellular to periplasm), no gene assigned.
- Cellobiose [extracellular space] ⇌ Cellobiose [periplasm]. Cellobiose transport transport via diffusion extracellular to periplasm, encoded by WP_071457506.1.
- Cellobiose [periplasm] → Cellobiose [cytosol]. Cellobiose transport via permease, no gene assigned.
- Chloride [extracellular space] ⇌ Chloride [periplasm]. Chloride (Cl-1) transport via diffusion (extracellular to periplasm), no gene assigned.
- L-Carnitine [extracellular space] ⇌ L-Carnitine [periplasm]. L-carnitine transport via diffusion (extracellular to periplasm), no gene assigned.
- Cu2+ [extracellular space] ⇌ Cu2+ [periplasm]. Copper (Cu+2) transport via diffusion (extracellular to periplasm), no gene assigned.
- L-Cysteine [extracellular space] ⇌ L-Cysteine [periplasm]. L-cysteine transport via diffusion (extracellular to periplasm), no gene assigned.
- D Arabinose [extracellular space] ⇌ D Arabinose [periplasm]. D-arabinose transport via diffusion (extracellular to periplasm), encoded by WP_071457506.1.
- D-Galacturonate [extracellular space] ⇌ D-Galacturonate [periplasm]. D-galacturonate transport via diffusion (extracellular to periplasm), no gene assigned.
- D-Glucuronate [extracellular space] ⇌ D-Glucuronate [periplasm]. D-glucuronat transport via diffusion (extracellular to periplasm), no gene assigned.
- H2O [extracellular space] ⇌ H2O [periplasm]. H2O transport via diffusion (extracellular to periplasm), spontaneous (no gene).
- Hg2+ [extracellular space] ⇌ Hg2+ [periplasm]. Mercury (Hg+2) transport via diffusion (extracellular to periplasm), no gene assigned.
- Myo-Inositol [extracellular space] ⇌ Myo-Inositol [periplasm]. Inositol transport via diffusion (extracellular to periplasm), no gene assigned.
- Potassium [extracellular space] ⇌ Potassium [periplasm]. Potassium transport via diffusion (extracellular to periplasm), no gene assigned.
- Melibiose [extracellular space] ⇌ Melibiose [periplasm]. Melibiose transport via diffusion (extracellular to periplasm), no gene assigned.
- Magnesium [extracellular space] ⇌ Magnesium [periplasm]. Magnesium (Mg+2) transport via diffusion (extracellular to periplasm), no gene assigned.
- Nicotinate [extracellular space] ⇌ Nicotinate [periplasm]. Nicotinic acid transport via diffusion (extracellular to periplasm), no gene assigned.
- Ammonium [extracellular space] ⇌ Ammonium [periplasm]. Ammonia transport via diffusion (extracellular to periplasm), spontaneous (no gene).
- Nitrite [extracellular space] ⇌ Nitrite [periplasm]. Nitrite transport via diffusion (extracellular to periplasm), no gene assigned.
- Pyruvate [extracellular space] ⇌ Pyruvate [periplasm]. Pyruvate transport via diffusion (extracellular to periplasm), no gene assigned.
- Raffinose [extracellular space] ⇌ Raffinose [periplasm]. Raffinose transport transport via diffusion extracellular to periplasm, encoded by WP_071457506.1.
- Sucrose [extracellular space] ⇌ Sucrose [periplasm]. Sucrose transport transport via diffusion (extracellular to periplasm), no gene assigned.
- Sucrose [periplasm] → Sucrose [cytosol]. Sucrose transport via permease, encoded by WP_071456317.1.